Gluconeogenesis in Sphingomonas piscis

Class: Carbohydrate biosynthesis. Proteins placed by automatic annotation (unreviewed entries).

Member: glucose-6-phosphate isomerase (EC 5.3.1.9). Genes: pgi (G7077_11990, A0A6G7YS18)
  alpha-D-glucose 6-phosphate = beta-D-fructose 6-phosphate [RHEA:11816]
Member: triose-phosphate isomerase (EC 5.3.1.1). Genes: G7077_13510 (A0A6G7YSR2)
  D-glyceraldehyde 3-phosphate = dihydroxyacetone phosphate [RHEA:18585]
Member: phosphoenolpyruvate carboxykinase (ATP) (EC 4.1.1.49). Genes: pckA (G7077_13610, A0A6G7YSS5)
  oxaloacetate + ATP = phosphoenolpyruvate + ADP + CO2 [RHEA:18617]
